3',5'-cyclic AMP degradation in Danio rerio

Class: Purine metabolism. Proteins placed by automatic annotation (unreviewed entries).

Sub-pathway: AMP from 3',5'-cyclic AMP
Step 1 of 1: 3',5'-cyclic-AMP phosphodiesterase (EC 3.1.4.53). Genes: pde4a (E7FAS0), pde4ba (A0A8M2BD66), pde4bb (A0A8M3APY5), pde4d (A0A8M3B1W5), pde4ca (A0A8M9P0C0), pde4cb (A0A8M9Q7G4)
  3',5'-cyclic AMP + H2O = AMP + H(+) [RHEA:25277]

Not placed at a step:
Other members. Genes: pde8a (A1L1W3), pde8b (A0A8M3ATN7), pde4ca (A0A8M9PEI7), pde4cb (A0ACD6B7G5)
